Ubiquinone and other terpenoid-quinone biosynthesis - Cuniculiplasma divulgatum
KEGG pathway cdiv00130
Organism: Cuniculiplasma divulgatum (Prokaryotes > Archaea > Thermoplasmatota > Cuniculiplasma)
Projected from a reference pathway through KEGG orthologs, so not all of it need apply to this organism.
Class: Metabolism > Metabolism of cofactors and vitamins

Menaquinone biosynthesis, modified futalosine pathway (module M00931, partly present)
(1) Chorismate => 3-[(1-Carboxyvinyl)oxy]benzoate. Reaction R10666. No gene is listed for this step.
(2) 3-[(1-Carboxyvinyl)oxy]benzoate => 6-Amino-6-deoxyfutalosine. S-Adenosyl-L-methionine + 3-[(1-Carboxyvinyl)oxy]benzoate + H2O <=> 6-Amino-6-deoxyfutalosine + L-Methionine + HCO3- (R10667, EC 2.5.1.120). Catalysed by aminodeoxyfutalosine synthase: CPM_0509.
(3) 6-Amino-6-deoxyfutalosine => Dehypoxanthine futalosine. Reaction R10668. No gene is listed for this step.
(4) Dehypoxanthine futalosine => Cyclic dehypoxanthine futalosine. Dehypoxanthine futalosine + S-Adenosyl-L-methionine <=> Cyclic dehypoxanthine futalosine + 5'-Deoxyadenosine + L-Methionine (R08588, EC 1.21.98.1). Catalysed by cyclic dehypoxanthinyl futalosine synthase: CPM_0508.
(5) Cyclic dehypoxanthine futalosine => 1,4-Dihydroxy-6-naphthoate. Cyclic dehypoxanthine futalosine <=> 1,4-Dihydroxy-6-naphthoate + Glycerone (R08589, EC 4.1.99.29). Catalysed by 5,8-dihydroxy-2-naphthoate synthase: CPM_1716.

Further reactions
* (1R,6R)-6-Hydroxy-2-succinylcyclohexa-2,4-diene-1-carboxylate => 2-Succinylbenzoate. 2-Succinylbenzoate + H2O <=> (1R,6R)-6-Hydroxy-2-succinylcyclohexa-2,4-diene-1-carboxylate (R04031, EC 4.2.1.113). Catalysed by o-succinylbenzoate synthase: CPM_1663.
* 4-Hydroxybenzoate + all-trans-Polyprenyl diphosphate => 4-Hydroxy-3-polyprenylbenzoate. all-trans-Polyprenyl diphosphate + 4-Hydroxybenzoate <=> 4-Hydroxy-3-polyprenylbenzoate + Diphosphate (R05000, EC 2.5.1.39). Catalysed by 4-hydroxybenzoate polyprenyltransferase: CPM_0591.
* 2-Methoxy-6-all-trans-polyprenyl-1,4-benzoquinol => 5-Methoxy-2-methyl-3-(all-trans-polyprenyl)benzene-1,4-diol. S-Adenosyl-L-methionine + 2-Methoxy-6-all-trans-polyprenyl-1,4-benzoquinol <=> S-Adenosyl-L-homocysteine + 5-Methoxy-2-methyl-3-(all-trans-polyprenyl)benzene-1,4-diol (R09737, EC 2.1.1.201). Catalysed by demethylmenaquinone methyltransferase / 2-methoxy-6-polyprenyl-1,4-benzoquinol methylase: CPM_1487.
* Demethylmenaquinol => Menaquinol. Demethylmenaquinol + S-Adenosyl-L-methionine <=> Menaquinol + S-Adenosyl-L-homocysteine (R09736, EC 2.1.1.163). Catalysed by demethylmenaquinone methyltransferase / 2-methoxy-6-polyprenyl-1,4-benzoquinol methylase: CPM_1487.
* 4-Hydroxy-3-polyprenylbenzoate => 2-Polyprenylphenol. 2-Polyprenylphenol + CO2 <=> 4-Hydroxy-3-polyprenylbenzoate (R04985, EC 4.1.1.98). Catalysed by 4-hydroxy-3-polyprenylbenzoate decarboxylase: CPM_0592; flavin prenyltransferase: CPM_0315.
* 3-(4-Hydroxyphenyl)pyruvate => Homogentisate. 3-(4-Hydroxyphenyl)pyruvate + Oxygen <=> Homogentisate + CO2 (R02521, EC 1.13.11.27). Catalysed by 4-hydroxyphenylpyruvate dioxygenase: CPM_0799.
* 2-Polyprenyl-6-methoxy-1,4-benzoquinone + S-Adenosyl-L-methionine <=> 2-Polyprenyl-3-methyl-6-methoxy-1,4-benzoquinone + S-Adenosyl-L-homocysteine (R08774). Catalysed by demethylmenaquinone methyltransferase / 2-methoxy-6-polyprenyl-1,4-benzoquinol methylase: CPM_1487.

Other genes on the map
* CPM_0510: solute-binding protein
